Proteasomal Pup-dependent pathway in Neomicrococcus aestuarii

Class: Protein degradation. Proteins placed by automatic annotation (unreviewed entries).

Other members. Genes: pup (BHE16_02850, A0A1L2ZLR9), pafA (BHE16_02845, A0A1L2ZLW6)
